L-tryptophan degradation via pyruvate pathway in Chromobacterium violaceum

Class: Amino-acid degradation. Proteins placed by automatic annotation (unreviewed entries).

Sub-pathway: indole and pyruvate from L-tryptophan
Step 1 of 1: tryptophanase (EC 4.1.99.1). Genes: tnaA (CBW21_06390, A0A202BD82)
  L-tryptophan + H2O = indole + pyruvate + NH4(+) [RHEA:19553]
